Organism: Lupinus albus
Source: MapMan bin assignment (PLAZA 5.0)

Component Pex5 (2):
Lalb_Chr18g0048751, Lalb_Chr15g0079811

Component Pex7 (1):
Lalb_Chr20g0117481

MapMan bin: Protein translocation > peroxisome > importomer translocation system > cargo-receptor system
Identifier: 23.4.1.1
Parent bin: Protein translocation > peroxisome > importomer translocation system
Child terms with annotated genes: Protein translocation > peroxisome > importomer translocation system > cargo-receptor system > component Pex5 (2); Protein translocation > peroxisome > importomer translocation system > cargo-receptor system > component Pex7 (1)
